Citrate cycle (TCA cycle) in unclassified Lachnoclostridium (metagenomic species pangenome msp_0591)
Subsystem of Gut microbiome atlas model msp_0591, a genome-scale metabolic model of unclassified Lachnoclostridium (metagenomic species pangenome msp_0591). It holds 9 reactions.
The model file names no subsystems; reactions are grouped by the subsystem or pathway that their identifiers have in BiGG, VMH, KEGG or MetaCyc, so a group may be only a fragment of its pathway.

- H+ + Oxalosuccinate => CO2 + 2-Oxoglutarate in the cytosol. Oxalosuccinate:NADP+ oxidoreductase (decarboxylating) (EC 1.1.1.42), no gene assigned.
- CoA + 2-Oxoglutarate + 2 Oxidizedferredoxin => CO2 + 2 H+ + Succinyl-CoA + 2 Reducedferredoxin in the cytosol. 2-oxoglutarate:ferredoxin oxidoreductase (decarboxylating) (EC 1.2.7.3), no gene assigned.
- ATP + Pyruvate + H2CO3 <=> ADP + Phosphate + Oxaloacetate + H+ in the cytosol. Pyruvate:carbon-dioxide ligase (ADP-forming) (EC 6.4.1.1), no gene assigned.
- H2O + Acetyl-CoA + Oxaloacetate => CoA + H+ + Citrate in the cytosol. Citrate oxaloacetate-lyase ((pro-3S)-CH2COO- -> acetyl-CoA) (EC 2.3.3.1, 2.3.3.3, 4.1.3.7), no gene assigned.
- Citrate <=> H2O + cis-Aconitate in the cytosol. citrate hydro-lyase (EC 4.2.1.3, 4.2.1.4), no gene assigned.
- Isocitrate <=> H2O + cis-Aconitate in the cytosol. isocitrate hydro-lyase (EC 4.2.1.3), no gene assigned.
- L-Malate <=> H2O + Fumarate in the cytosol. (S)-Malate hydro-lyase (EC 4.2.1.2), no gene assigned.
- Succinate + Q <=> Fumarate + QH2 in the cytosol. Succinate:ubiquinone oxidoreductase (EC 1.3.5.1), no gene assigned.
- NADPH + H+ + Oxalosuccinate => NADP + Isocitrate in the cytosol. Isocitrate:NADP+ oxidoreductase (decarboxylating) (EC 1.1.1.42), no gene assigned.